Pathway: ABC transporters - Thalassobaculum sp. OXR-137
KEGG pathway thar02010
Organism: Thalassobaculum sp. OXR-137 (Prokaryotes > Bacteria > Alphaproteobacteria > Thalassobaculum)
Projected from a reference pathway through KEGG orthologs, so not all of it need apply to this organism.
Class: Environmental Information Processing > Membrane transport

## Interactions and regulation (reference wiring, genes placed by orthology)
* Key: -> activation, -| inhibition, => induced expression, =| repressed expression, --- binding, -+- dissociation, ..> indirect effect, -/- lost interaction, ... state change.
* Orthophosphate is linked to the complex of pstB + pstA + pstC + T8K17_05330 [pstS]/T8K17_12960 [pstS] (relation type not given)
* Orthophosphoric monoester is linked to the complex of phnC/T8K17_20805 [phnC] + phnE + phnD/T8K17_20800 [phnD] (relation type not given)
* Lipopolysaccharide is linked to the complex of T8K17_06165 [wzt] + T8K17_06170 [wzm] (relation type not given)
* Taurine is linked to the complex of T8K17_15500 [tauB] + T8K17_15495 [tauC] + T8K17_15505 [tauA] (relation type not given)
* 4-Amino-5-hydroxymethyl-2-methylpyrimidine/N-Formyl-4-amino-5-aminomethyl-2-methylpyrimidine is linked to the complex of T8K17_17665 [thiX] + T8K17_17660 [thiY] (relation type not given)
* Octopine/Nopaline is linked to the complex of T8K17_07665 [occQ] + T8K17_07670 [occM] + T8K17_07660 [occT] (relation type not given)
* Spermidine/Putrescine is linked to the complex of T8K17_00055 [potA] group (T8K17_00055 [potA], T8K17_07235 [potA], T8K17_07440 [potA], T8K17_22095 [potA]) + T8K17_07425 [potB]/T8K17_22105 [potB] + T8K17_00065 [potC] group (T8K17_00065 [potC], T8K17_07230 [potC], T8K17_07430 [potC], T8K17_22100 [potC]) + T8K17_00050 [potD]/T8K17_07435 [potD]/T8K17_22110 [potD] (relation type not given)
* Fe3+ is linked to the complex of T8K17_17230 [afuC] + T8K17_09945 [afuB] + T8K17_01470 [afuA] (relation type not given)
* Molybdate is linked to the complex of modC + modB + modA (relation type not given)
* L-Amino acid is linked to the complex of T8K17_17745 [aapP] + T8K17_17740 [aapM] + T8K17_17735 [aapQ] + T8K17_17730 [aapJ] (relation type not given)
* Lipoprotein is linked to the complex of T8K17_16500 [lolD] + T8K17_16495 [lolC_E_F] (relation type not given)
* Putrescine is linked to T8K17_00060 [potH] (relation type not given)
* L-Arginine/L-Ornithine is linked to T8K17_07655 [aotP] (relation type not given)
* Lipopolysaccharide is linked to the complex of lptB + lptG + lptF (relation type not given)
* Heme is linked to the complex of ccmA + ccmB + T8K17_07735 [ccmC] (relation type not given)
* Maltose/Maltodextrin is linked to ugpC (relation type not given)
* Betaine/Choline/L-Proline is linked to the complex of choV/T8K17_14110 [proV] + choW/T8K17_14115 [proW] + T8K17_14120 [proX]/T8K17_16220 [proX] (relation type not given)
* Galactose oligosaccharide/Cyclomaltodextrin/Maltodextrin is linked to ugpC (relation type not given)
* L-Valine/L-Leucine/L-Isoleucine is linked to the complex of T8K17_01270 [livF] group (T8K17_01270 [livF], T8K17_01605 [livF], T8K17_09145 [livF], T8K17_14695 [livF], T8K17_15100 [livF], T8K17_15730 [livF], T8K17_16200 [livF], T8K17_19375 [livF], T8K17_21245 [livF], T8K17_21920 [livF], T8K17_22395 [livF]) + T8K17_01275 [livG] group (T8K17_01275 [livG], T8K17_01610 [livG], T8K17_09125 [livG], T8K17_14690 [livG], T8K17_15105 [livG], T8K17_15735 [livG], T8K17_19380 [livG], T8K17_21250 [livG], T8K17_22400 [livG]) + T8K17_01280 [livM] group (T8K17_01280 [livM], T8K17_09135 [livM], T8K17_14685 [livM], T8K17_15740 [livM], T8K17_19385 [livM], T8K17_21235 [livM], T8K17_21935 [livM], T8K17_22410 [livM]) + T8K17_01285 [livH] group (T8K17_01285 [livH], T8K17_01615 [livH], T8K17_09130 [livH], T8K17_14680 [livH], T8K17_15115 [livH], T8K17_15745 [livH], T8K17_16205 [livH], T8K17_19390 [livH], T8K17_21240 [livH], T8K17_21930 [livH], T8K17_22415 [livH]) + T8K17_01290 [livK] group (T8K17_01290 [livK], T8K17_01620 [livK], T8K17_09140 [livK], T8K17_14675 [livK], T8K17_15120 [livK], T8K17_15750 [livK], T8K17_16190 [livK], T8K17_19395 [livK], T8K17_21255 [livK], T8K17_22420 [livK]) (relation type not given)
* Mannitol/D-Sorbitol is linked to ugpC (relation type not given)
* Glycine/L-Alanine/L-Glutamine is linked to T8K17_21915 [natA] (relation type not given)
* Urea is linked to the complex of urtE + urtD + urtC + urtB + urtA (relation type not given)
* Oligopeptide is linked to the complex of T8K17_22595 [oppF] + T8K17_07130 [oppD] (relation type not given)
* Dipeptide/Heme/5-Aminolevulinate is linked to T8K17_14165 [dppD] (relation type not given)
* alpha,alpha-Trehalose/Maltose is linked to the complex of ugpC + T8K17_16075 [thuG] + T8K17_16080 [thuF] + T8K17_16085 [thuE] (relation type not given)
* Glutathione is linked to T8K17_06580 [gsiA] (relation type not given)
* Phospholipid is linked to the complex of T8K17_00740 [mlaF]/T8K17_20850 [mlaF] + T8K17_00745 [mlaE]/T8K17_20845 [mlaE] + T8K17_10520 [mlaC] + mlaD/T8K17_00735 [mlaD] (relation type not given)
* Coelichelin/Fe-enterobactin is linked to the complex of T8K17_15855 [fepC] + T8K17_15860 [fepG] (relation type not given)
* Adenosine/Inosine/Uridine is linked to the complex of T8K17_03295 [bmpA]/T8K17_19945 [bmpA]/T8K17_21305 [bmpA] + T8K17_03315 [nupC]/T8K17_19950 [nupC]/T8K17_21290 [nupC] + T8K17_03300 [nupA]/T8K17_19960 [nupA]/T8K17_21300 [nupA] + T8K17_03310 [nupB]/T8K17_19955 [nupB]/T8K17_21295 [nupB] (relation type not given)
* Zinc cation is linked to the complex of T8K17_24010 [znuC] + T8K17_24005 [znuB] + T8K17_24015 [znuA] (relation type not given)
* Zinc cation/Manganese/Fe2+ is linked to the complex of T8K17_09380 [troB] + T8K17_09370 [troD] + T8K17_09375 [troC] + T8K17_09385 [troA] (relation type not given)
* D-Xylose is linked to T8K17_15440 [xylG] (relation type not given)
* AI-2/D-Ribose/D-Xylose is linked to the complex of T8K17_15465 [rbsC] + T8K17_15460 [rbsB] (relation type not given)
* Biotin is linked to T8K17_13520 [bioY] (relation type not given)
* Biotin is linked to T8K17_13520 [bioY] (relation type not given)
* sn-Glycerol 3-phosphate is linked to the complex of ugpC/T8K17_00095 [ugpC]/T8K17_15065 [ugpC] + ugpE/T8K17_00080 [ugpE]/T8K17_02480 [ugpE] + ugpA/T8K17_00085 [ugpA]/T8K17_02475 [ugpA] + ugpB/T8K17_00090 [ugpB]/T8K17_02485 [ugpB] (relation type not given)
* Glycerol is linked to the complex of T8K17_13880 [glpS] + T8K17_13865 [glpQ] + T8K17_13870 [glpP] + T8K17_13855 [glpV] + T8K17_13875 [glpT] (relation type not given)

## Genes
* T8K17_01275: ABC transporter ATP-binding protein [K01995]
* T8K17_01610: ATP-binding cassette domain-containing protein [K01995]
* T8K17_09125: ABC transporter ATP-binding protein [K01995]
* T8K17_14690: ABC transporter ATP-binding protein [K01995]
* T8K17_15105: ABC transporter ATP-binding protein [K01995]
* T8K17_15735: ABC transporter ATP-binding protein [K01995]
* T8K17_19380: ABC transporter ATP-binding protein [K01995]
* T8K17_21250: ABC transporter ATP-binding protein [K01995]
* T8K17_22400: ABC transporter ATP-binding protein [K01995]
* T8K17_01270: ABC transporter ATP-binding protein [K01996]
* T8K17_01605: ABC transporter ATP-binding protein [K01996]
* T8K17_09145: ABC transporter ATP-binding protein [K01996]
* T8K17_14695: ABC transporter ATP-binding protein [K01996]
* T8K17_15100: ABC transporter ATP-binding protein [K01996]
* T8K17_15730: ABC transporter ATP-binding protein [K01996]
* T8K17_16200: ABC transporter ATP-binding protein [K01996]
* T8K17_19375: ATP-binding cassette domain-containing protein [K01996]
* T8K17_21245: ABC transporter ATP-binding protein [K01996]
* T8K17_21920: ABC transporter ATP-binding protein [K01996]
* T8K17_22395: ABC transporter ATP-binding protein [K01996]
* T8K17_01285: branched-chain amino acid ABC transporter permease [K01997]
* T8K17_01615: branched-chain amino acid ABC transporter permease [K01997]
* T8K17_09130: branched-chain amino acid ABC transporter permease [K01997]
* T8K17_14680: branched-chain amino acid ABC transporter permease [K01997]
* T8K17_15115: branched-chain amino acid ABC transporter permease [K01997]
* T8K17_15745: branched-chain amino acid ABC transporter permease [K01997]
* T8K17_16205: branched-chain amino acid ABC transporter permease [K01997]
* T8K17_19390: branched-chain amino acid ABC transporter permease [K01997]
* T8K17_21240: branched-chain amino acid ABC transporter permease [K01997]
* T8K17_21930: branched-chain amino acid ABC transporter permease [K01997]
* T8K17_22415: branched-chain amino acid ABC transporter permease [K01997]
* T8K17_01280: branched-chain amino acid ABC transporter permease [K01998]
* T8K17_09135: branched-chain amino acid ABC transporter permease [K01998]
* T8K17_14685: branched-chain amino acid ABC transporter permease [K01998]
* T8K17_15740: branched-chain amino acid ABC transporter permease [K01998]
* T8K17_19385: branched-chain amino acid ABC transporter permease [K01998]
* T8K17_21235: branched-chain amino acid ABC transporter permease [K01998]
* T8K17_21935: branched-chain amino acid ABC transporter permease [K01998]
* T8K17_22410: branched-chain amino acid ABC transporter permease [K01998]
* T8K17_01290: branched-chain amino acid ABC transporter substrate-binding protein [K01999]
* T8K17_01620: ABC transporter substrate-binding protein [K01999]
* T8K17_09140: ABC transporter substrate-binding protein [K01999]
* T8K17_14675: ABC transporter substrate-binding protein [K01999]
* T8K17_15120: substrate-binding protein [K01999]
* T8K17_15750: ABC transporter substrate-binding protein [K01999]
* T8K17_16190: ABC transporter substrate-binding protein [K01999]
* T8K17_19395: ABC transporter substrate-binding protein [K01999]
* T8K17_21255: ABC transporter substrate-binding protein [K01999]
* T8K17_22420: ABC transporter substrate-binding protein [K01999]
* T8K17_14110: ATP-binding cassette domain-containing protein [K02000; EC 7.6.2.9]
* choV (T8K17_16230): choline ABC transporter ATP-binding protein [K02000; EC 7.6.2.9]
* T8K17_14115: ABC transporter permease subunit [K02001]
* choW (T8K17_16225): choline ABC transporter permease subunit [K02001]
* T8K17_14120: ABC transporter substrate-binding protein [K02002]
* T8K17_16220: choline ABC transporter substrate-binding protein [K02002]
* T8K17_17230: ABC transporter ATP-binding protein [K02010; EC 7.2.2.7]
* T8K17_09945: iron ABC transporter permease [K02011]
* T8K17_01470: Fe(3+) ABC transporter substrate-binding protein [K02012]
* modC (T8K17_03095): molybdenum ABC transporter ATP-binding protein [K02017; EC 7.3.2.5]
* modB (T8K17_03090): molybdate ABC transporter permease subunit [K02018]
* modA (T8K17_03085): molybdate ABC transporter substrate-binding protein [K02020]
* pstB (T8K17_05315): phosphate ABC transporter ATP-binding protein PstB [K02036; EC 7.3.2.1]
* pstC (T8K17_05325): phosphate ABC transporter permease subunit PstC [K02037]
* pstA (T8K17_05320): phosphate ABC transporter permease PstA [K02038]
* T8K17_05330: PstS family phosphate ABC transporter substrate-binding protein [K02040]
* T8K17_12960: substrate-binding domain-containing protein [K02040]
* phnC (T8K17_03780): phosphonate ABC transporter ATP-binding protein [K02041; EC 7.3.2.2]
* phnC (T8K17_15845): phosphonate ABC transporter ATP-binding protein [K02041; EC 7.3.2.2]
* T8K17_20805: ATP-binding cassette domain-containing protein [K02041; EC 7.3.2.2]
* phnE (T8K17_03765): phosphonate ABC transporter, permease protein PhnE [K02042]
* phnE (T8K17_03770): phosphonate ABC transporter, permease protein PhnE [K02042]
* phnE (T8K17_15835): phosphonate ABC transporter, permease protein PhnE [K02042]
* phnE (T8K17_15840): phosphonate ABC transporter, permease protein PhnE [K02042]
* phnE (T8K17_20810): phosphonate ABC transporter, permease protein PhnE [K02042]
* phnD (T8K17_03775): phosphonate ABC transporter substrate-binding protein [K02044]
* phnD (T8K17_15850): phosphate/phosphite/phosphonate ABC transporter substrate-binding protein [K02044]
* T8K17_20800: PhnD/SsuA/transferrin family substrate-binding protein [K02044]
* T8K17_00740: ATP-binding cassette domain-containing protein [K02065]
* T8K17_20850: ATP-binding cassette domain-containing protein [K02065]
* T8K17_00745: MlaE family lipid ABC transporter permease subunit [K02066]
* T8K17_20845: ABC transporter permease [K02066]
* T8K17_00735: MlaD family protein [K02067]
* mlaD (T8K17_23865): outer membrane lipid asymmetry maintenance protein MlaD [K02067]
* ccmA (T8K17_07745): heme ABC exporter ATP-binding protein CcmA [K02193; EC 7.6.2.5]
* ccmB (T8K17_07740): heme exporter protein CcmB [K02194]
* T8K17_07735: heme ABC transporter permease [K02195]
* ccmD (T8K17_07730): heme exporter protein CcmD [K02196]
* T8K17_13520: biotin transporter BioY [K03523]
* T8K17_14220: MacB family efflux pump subunit [K05685; EC 7.6.2.-]
* T8K17_00090: ABC transporter substrate-binding protein [K05813]
* T8K17_02485: ABC transporter substrate-binding protein [K05813]
* ugpB (T8K17_15050): sn-glycerol-3-phosphate ABC transporter substrate-binding protein UgpB [K05813]
* T8K17_00085: sugar ABC transporter permease [K05814]
* T8K17_02475: sugar ABC transporter permease [K05814]
* ugpA (T8K17_15055): sn-glycerol-3-phosphate ABC transporter permease UgpA [K05814]
* T8K17_00080: carbohydrate ABC transporter permease [K05815]
* T8K17_02480: carbohydrate ABC transporter permease [K05815]
* ugpE (T8K17_15060): sn-glycerol-3-phosphate ABC transporter permease UgpE [K05815]
* T8K17_00095: ABC transporter ATP-binding protein [K05816; EC 7.6.2.10]
* ugpC (T8K17_02470): sn-glycerol-3-phosphate ABC transporter ATP-binding protein UgpC [K05816; EC 7.6.2.10]
* T8K17_15065: sn-glycerol-3-phosphate import ATP-binding protein UgpC [K05816; EC 7.6.2.10]
* lptB (T8K17_08460): LPS export ABC transporter ATP-binding protein [K06861; EC 7.5.2.5]
* lptF (T8K17_19745): LPS export ABC transporter permease LptF [K07091]
* T8K17_10520: ABC transporter substrate-binding protein [K07323]
* T8K17_03295: BMP family ABC transporter substrate-binding protein [K07335]
* T8K17_19945: BMP family ABC transporter substrate-binding protein [K07335]
* T8K17_21305: BMP family protein [K07335]
* T8K17_06170: ABC transporter permease [K09690]
* T8K17_06165: ABC transporter ATP-binding protein [K09691; EC 7.5.2.14]
* T8K17_16495: lipoprotein-releasing ABC transporter permease subunit [K09808]
* T8K17_16500: ABC transporter ATP-binding protein [K09810; EC 7.6.2.-]
* T8K17_02345: FtsX-like permease family protein [K09811]
* ftsE (T8K17_02340): cell division ATP-binding protein FtsE [K09812]
* T8K17_24015: zinc ABC transporter substrate-binding protein [K09815]
* T8K17_24005: metal ABC transporter permease [K09816]
* T8K17_24010: metal ABC transporter ATP-binding protein [K09817; EC 7.2.2.20]
* T8K17_17730: amino acid ABC transporter substrate-binding protein [K09969]
* T8K17_17735: ABC transporter permease subunit [K09970]
* T8K17_17740: amino acid ABC transporter permease [K09971]
* T8K17_17745: amino acid ABC transporter ATP-binding protein [K09972; EC 7.4.2.1]
* T8K17_07660: transporter substrate-binding domain-containing protein [K10018]
* T8K17_07670: ABC transporter permease [K10019]
* T8K17_07665: ABC transporter permease [K10020]
* T8K17_07655: ABC transporter ATP-binding protein [K10025; EC 7.4.2.1]
* ugpC (T8K17_16070): sn-glycerol-3-phosphate ABC transporter ATP-binding protein UgpC [K10111; EC 7.5.2.-]
* T8K17_16085: ABC transporter substrate-binding protein [K10236]
* T8K17_16080: sugar ABC transporter permease [K10237]
* T8K17_16075: carbohydrate ABC transporter permease [K10238]
* T8K17_15460: substrate-binding domain-containing protein [K10439]
* T8K17_15465: ABC transporter permease [K10440]
* T8K17_15440: ATP-binding cassette domain-containing protein [K10545; EC 7.5.2.10]
* T8K17_22595: oligopeptide/dipeptide ABC transporter ATP-binding protein [K10823]
* T8K17_15500: ABC transporter ATP-binding protein [K10831; EC 7.6.2.7]
* T8K17_00050: extracellular solute-binding protein [K11069]
* T8K17_07435: extracellular solute-binding protein [K11069]
* T8K17_22110: extracellular solute-binding protein [K11069]
* T8K17_00065: ABC transporter permease [K11070]
* T8K17_07230: ABC transporter permease subunit [K11070]
* T8K17_07430: ABC transporter permease [K11070]
* T8K17_22100: ABC transporter permease [K11070]
* T8K17_07425: ABC transporter permease [K11071]
* T8K17_22105: ABC transporter permease [K11071]
* T8K17_00055: ABC transporter ATP-binding protein [K11072; EC 7.6.2.11]
* T8K17_07235: ABC transporter ATP-binding protein [K11072; EC 7.6.2.11]
* T8K17_07440: ABC transporter ATP-binding protein [K11072; EC 7.6.2.11]
* T8K17_22095: ABC transporter ATP-binding protein [K11072; EC 7.6.2.11]
* T8K17_00060: ABC transporter permease [K11075]
* T8K17_14805: ABC transporter transmembrane domain-containing protein [K11085; EC 7.5.2.6]
* T8K17_09385: zinc ABC transporter substrate-binding protein [K11707]
* T8K17_09375: metal ABC transporter permease [K11708]
* T8K17_09370: metal ABC transporter permease [K11709]
* T8K17_09380: metal ABC transporter ATP-binding protein [K11710; EC 7.2.2.5]
* lptG (T8K17_19750): LPS export ABC transporter permease LptG [K11720]
* T8K17_21915: ATP-binding cassette domain-containing protein [K11957]
* urtA (T8K17_16260): urea ABC transporter substrate-binding protein [K11959]
* urtB (T8K17_16255): urea ABC transporter permease subunit UrtB [K11960]
* urtC (T8K17_16250): urea ABC transporter permease subunit UrtC [K11961]
* urtD (T8K17_16245): urea ABC transporter ATP-binding protein UrtD [K11962]
* urtE (T8K17_16240): urea ABC transporter ATP-binding subunit UrtE [K11963]
* T8K17_14165: ABC transporter ATP-binding protein [K12371]
* T8K17_08545: type I secretion system permease/ATPase [K12536]
* T8K17_12435: type I secretion system permease/ATPase [K12536]
* T8K17_20120: ABC transporter transmembrane domain-containing protein [K12541]
* T8K17_20125: ATP-binding cassette domain-containing protein [K12541]
* T8K17_06580: dipeptide ABC transporter ATP-binding protein [K13892]
* T8K17_03005: extracellular solute-binding protein [K13893]
* T8K17_03010: microcin C ABC transporter permease YejB [K13894]
* T8K17_03015: ABC transporter permease [K13895]
* T8K17_03020: ABC transporter ATP-binding protein [K13896]
* T8K17_15505: ABC transporter substrate-binding protein [K15551]
* T8K17_15495: ABC transporter permease subunit [K15552]
* T8K17_07130: ABC transporter ATP-binding protein [K15583]
* T8K17_17660: ABC transporter substrate-binding protein [K15598]
* T8K17_17665: ABC transporter permease [K15599]
* cydC (T8K17_10840): thiol reductant ABC exporter subunit CydC [K16012]
* cydD (T8K17_10835): thiol reductant ABC exporter subunit CydD [K16013]
* T8K17_13855: ABC transporter substrate-binding protein [K17321]
* T8K17_13870: sugar ABC transporter permease [K17322]
* T8K17_13865: carbohydrate ABC transporter permease [K17323]
* T8K17_13880: ABC transporter ATP-binding protein [K17324]
* T8K17_13875: ABC transporter ATP-binding protein [K17325]
* T8K17_16870: ABC transporter ATP-binding protein [K18889]
* T8K17_16865: ABC transporter ATP-binding protein [K18890]
* T8K17_11935: ABC transporter ATP-binding protein [K18893]
* T8K17_15860: iron ABC transporter permease [K23187]
* T8K17_15855: ABC transporter ATP-binding protein [K23188; EC 7.2.2.17, 7.2.2.-]
* T8K17_03310: ABC transporter permease [K23535]
* T8K17_19955: ABC transporter permease [K23535]
* T8K17_21295: ABC transporter permease [K23535]
* T8K17_03315: ABC transporter permease [K23536]
* T8K17_19950: ABC transporter permease [K23536]
* T8K17_21290: ABC transporter permease [K23536]
* T8K17_03300: ABC transporter ATP-binding protein [K23537]
* T8K17_19960: ABC transporter ATP-binding protein [K23537]
* T8K17_21300: ABC transporter ATP-binding protein [K23537]
* T8K17_21035: ABC transporter ATP-binding protein/permease [K24821]
